Peptidoglycan Biosynthesis (SMP0509707)

Organism: Escherichia coli O6:H1 (strain CFT073 / ATCC 700928 / UPEC)
Category: Metabolite Pathway / Metabolic

Description:
Peptidoglycan is a net-like polymer which surrounds the cytoplasmic membrane of most bacteria and functions to maintain cell shape and prevent rupture due to the internal turgor.In E. coli K-12, the peptidoglycan consists of glycan strands of alternating subunits of N-acetylglucosamine (GlcNAc) and N-acetylmuramic acid (MurNAc) which are cross-linked by short peptides. The pathway for constructing this net involves two cell compartments: cytoplasm and periplasmic space. The pathway starts with a beta-D-fructofuranose going through a mannose PTS permease, phosphorylating the compund and producing a beta-D-fructofuranose 6 phosphate. This compound can be obtained from the glycolysis and pyruvate dehydrogenase or from an isomerization reaction of Beta-D-glucose 6-phosphate through a glucose-6-phosphate isomerase.The compound Beta-D-fructofuranose 6 phosphate and L-Glutamine react with a glucosamine fructose-6-phosphate aminotransferase, thus producing a glucosamine 6-phosphate and a l-glutamic acid. The glucosamine 6-phosphate interacts with phosphoglucosamine mutase in a reversible reaction producing glucosamine-1P. Glucosamine-1p and acetyl coa undergo acetylation throuhg a bifunctional protein glmU releasing Coa and a hydrogen ion and producing a N-acetyl-glucosamine 1-phosphate. Glmu, being a bifunctional protein, follows catalyze the interaction of N-acetyl-glucosamine 1-phosphate, hydrogen ion and UTP into UDP-N-acetylglucosamine and pyrophosphate. UDP-N-acetylglucosamine then interacts with phosphoenolpyruvic acid and a UDP-N acetylglucosamine 1- carboxyvinyltransferase realeasing a phosphate and the compound UDP-N-acetyl-alpha-D-glucosamine-enolpyruvate. This compound undergoes a NADPH dependent reduction producing a UDP-N-acetyl-alpha-D-muramate through a UDP-N-acetylenolpyruvoylglucosamine reductase. UDP-N-acetyl-alpha-D-muramate and L-alanine react in an ATP-mediated ligation through a UDP-N-acetylmuramate-alanine ligase releasing an ADP, hydrogen ion, a phosphate and a UDP-N-acetylmuramoyl-L-alanine. This compound interacts with D-glutamic acid and ATP through UDP-N-acetylmuramoylalanine-D-glutamate ligase releasing ADP, A phosphate and UDP-N-acetylmuramoyl-L-alanyl-D-glutamate. The latter compound then interacts with meso-diaminopimelate in an ATP mediated ligation through a UDP-N-acetylmuramoylalanine-D-glutamate-2,6-diaminopimelate ligase resulting in ADP, phosphate, hydrogen ion and UDP-N-Acetylmuramoyl-L-alanyl-D-gamma-glutamyl-meso-2,6-diaminopimelate. This compound in turn with D-alanyl-D-alanine react in an ATP-mediated ligation through UDP-N-Acetylmuramoyl-tripeptide-D-alanyl-D-alanine ligase to produce UDP-N-acetyl-alpha-D-muramoyl-L-alanyl-gama-D-glutamyl-meso-2,6-diaminopimeloyl-Dalanyl-D-alanine and hydrogen ion, ADP, phosphate. UDP-N-acetyl-alpha-D-muramoyl-L-alanyl-gama-D-glutamyl-meso-2,6-diaminopimeloyl-Dalanyl-D-alanine interacts with di-trans,octa-cis-undecaprenyl phosphate through a phospho-N-acetylmuramoyl-pentapeptide-transferase, resulting in UMP and N-Acetylmuramoyl-L-alanyl-D-glutamyl-meso-2,6-diaminopimelyl-D-alanyl-D-alanine-diphosphoundecaprenol which in turn reacts with a UDP-N-acetylglucosamine through a N-acetylglucosaminyl transferase to produce a hydrogen, UDP and Undecaprenyl-diphospho-N-acetylmuramoyl-(N-acetylglucosamine)-L-alanyl-D-glutaminyl-meso-2,6-diaminopimeloyl-D-alanyl-D-alanine. This compound ends the cytoplasmic part of the pathway. Undecaprenyl-diphospho-N-acetylmuramoyl-(N-acetylglucosamine)-L-alanyl-D-glutaminyl-meso-2,6-diaminopimeloyl-D-alanyl-D-alanine is transported through a lipi II flippase. Once in the periplasmic space, the compound reacts with a penicillin binding protein 1A prodducing a peptidoglycan dimer, a hydrogen ion, and UDP. The peptidoglycan dimer then reacts with a penicillin binding protein 1B producing a peptidoglycan with D,D, cross-links and a D-alanine.

Reactions among these elements:
1. Glucosamine 6-phosphate <=> Glucosamine-1P; catalyst: phosphoglucosamine mutase
2. L-Glutamic acid <=> D-Glutamic acid; catalyst: glutamate racemase
3. UDP-N-acetyl-α-D-glucosamine-enolpyruvate + NADPH + Hydrogen Ion => NADP + UDP-N-acetyl-α-D-muramate; catalyst: UDP-N-acetylenolpyruvoylglucosamine reductase
4. 2 Undecaprenyl-diphospho-N-acetylmuramoyl-(N-acetylglucosamine)-L-alanyl-D-glutaminyl-meso-2,6-diaminopimeloyl-D-alanyl-D-alanine =>  a peptidoglycan dimer (meso-diaminopimelate containing) + Undecaprenyl diphosphate + Hydrogen Ion; catalyst: penicillin-binding protein 1A, penicillin-binding protein 1B, biosynthetic peptidoglycan transglycosylase
5.  a peptidoglycan dimer (meso-diaminopimelate containing) => D-Alanine + a peptidoglycan with D,D cross-links (meso-diaminopimelate containing); catalyst: penicillin-binding protein 1B, penicillin-binding protein 1A

Compounds and other labels in the diagram:
Acetyl-CoA;  a peptidoglycan dimer (meso-diaminopimelate containing); a peptidoglycan with D,D cross-links (meso-diaminopimelate containing); Calcium; Cobalt; D-Alanine; D-Alanyl-D-alanine; D-Glutamic acid; di-trans,octa-cis-undecaprenyl phosphate; Glucosamine-1P; Glucosamine 6-phosphate; Hydrogen Ion; L-Alanine; L-Glutamic acid; L-Glutamine; Magnesium; Manganese; meso-diaminopimelate; N-Acetyl-glucosamine 1-phosphate; N-Acetylmuramoyl-L-alanyl-D-glutamyl-L-lysyl-D-alanyl-D-alanine-diphosphoundecaprenyl-N-acetylglucosamine; N-Acetylmuramoyl-L-alanyl-D-glutamyl-meso-2,6-diaminopimelyl-D-alanyl-D-alanine-diphosphoundecaprenol; NADP; NADPH; Phospho-N-acetylmuramoyl-pentapeptide-transferase; Phosphoenolpyruvic acid; UDP-N-acetyl-α-D-glucosamine-enolpyruvate; UDP-N-acetyl-α-D-muramate; UDP-N-acetylmuramoyl-L-alanyl-D-glutamate; UDP-N-acetylmuramoyl-L-alanyl-D-glutamate--2,6-diaminopimelate ligase; UDP-N-Acetylmuramoyl-L-alanyl-D-γ-glutamyl-meso-2,6-diaminopimelate; UDP-N-acetylmuramoyl-tripeptide--D-alanyl-D-alanine ligase; UDP-N-acetylmuramoylalanine--D-glutamate ligase; UDP-N-Acetylmuramyl-L-Ala; Undecaprenyl-diphospho-N-acetylmuramoyl-(N-acetylglucosamine)-L-alanyl-D-glutaminyl-meso-2,6-diaminopimeloyl-D-alanyl-D-alanine; Undecaprenyl diphosphate; Uridine 5'-diphosphate; Uridine 5'-monophosphate; Uridine diphosphate-N-acetylglucosamine; Uridine triphosphate; β-D-fructofuranose; β-D-fructofuranose 6-phosphate; β-D-Glucose 6-phosphate

References:
PMID 14511906, PMID 2549364, PMID 1593646, PMID 6395859, PMID 18334534, PMID 7686882, PMID 8244950, PMID 9278503, PMID 16738553, PMID 8407787